MapMan bin: RNA processing > RNA 3'-end processing > mRNA polyadenylation > Cleavage and Polyadenylation Specificity Factor (CPSF) complex > ubiquitin ligase component PQT3/MPE1
Species: Amborella trichopoda
Database: MapMan bin assignment (PLAZA 5.0)
Identifier: 16.3.1.2.8
Parent bin: RNA processing > RNA 3'-end processing > mRNA polyadenylation > Cleavage and Polyadenylation Specificity Factor (CPSF) complex

Genes assigned to this bin (2):
- ATR0665G118
- ATR0697G259
